# Vesicle trafficking > endocytic trafficking > ESCRT-mediated sorting > ESCRT-II complex > component VPS36

Organism: Anthoceros agrestis
Source: MapMan bin assignment (PLAZA 5.0)

Genes assigned to this bin (3):
- AagrBONN_evm.TU.Sc2ySwM_117.426
- AagrBONN_evm.TU.Sc2ySwM_369.516
- AagrBONN_evm.TU.Sc2ySwM_369.549

Identifier: 22.4.1.2.3
Parent bin: Vesicle trafficking > endocytic trafficking > ESCRT-mediated sorting > ESCRT-II complex
